Beta-alanine metabolism in Anaerostipes hadrus ERR2221197
Subsystem of AGORA2 Anaerostipes hadrus ERR2221197, a genome-scale metabolic model of Anaerostipes hadrus ERR2221197, version 2.01. It holds 4 reactions and 2 genes.

1. Aminobutyraldehyde Dehydrogenase, EC 1.2.1.-, 1.2.1.19, 1.2.1.3
   4-Aminobutanal + H2O + NAD+ -> 4-Aminobutanoate + 2 H+ + NADH  (cytosol)
   Genes: ERR2221197.contigs.RAST.CDS.1804

2. 4-Aminobutyraldehyde:nad[c]+ oxidoreductase, EC 1.2.1.3
   4-Aminobutanal + H2O + NADP+ <-> 4-Aminobutanoate + 2 H+ + NADPH  (cytosol)
   Genes: ERR2221197.contigs.RAST.CDS.1804

3. Aspartate 1-Decarboxylase, EC 4.1.1.11, 4.1.1.15
   L-aspartate + H+ -> beta-alanine + CO2  (cytosol)
   Genes: ERR2221197.contigs.RAST.CDS.581

4. Beta-Aminopropion Aldehyde:NAD+ Oxidoreductase
   beta-Aminopropion aldehyde + H2O + NAD+ -> beta-alanine + 2 H+ + NADH  (cytosol)
   Genes: ERR2221197.contigs.RAST.CDS.1804

Genes: ERR2221197.contigs.RAST.CDS.1804, ERR2221197.contigs.RAST.CDS.581